A KEGG organism pathway
Organism: Singulisphaera photorubra (Prokaryotes > Bacteria > Planctomycetota > Singulisphaera)
The steps and any description are KEGG's general ones. This genome's genes are matched to them by orthology.
Only part of this genome's gene assignments is listed here.

[Reactions]
  2-C-Methyl-D-erythritol 2,4-cyclodiphosphate => 1-Hydroxy-2-methyl-2-butenyl 4-diphosphate. 2-C-Methyl-D-erythritol 2,4-cyclodiphosphate + 2 Reduced ferredoxin <=> 1-Hydroxy-2-methyl-2-butenyl 4-diphosphate + H2O + 2 Oxidized ferredoxin (R08689, EC 1.17.7.1). Catalysed by (E)-4-hydroxy-3-methylbut-2-enyl-diphosphate synthase: ispG (V5E97_35915).
  2-C-Methyl-D-erythritol 2,4-cyclodiphosphate => 1-Hydroxy-2-methyl-2-butenyl 4-diphosphate. 1-Hydroxy-2-methyl-2-butenyl 4-diphosphate + H2O + Oxidized flavodoxin <=> 2-C-Methyl-D-erythritol 2,4-cyclodiphosphate + Reduced flavodoxin (R10859, EC 1.17.7.3). Catalysed by (E)-4-hydroxy-3-methylbut-2-enyl-diphosphate synthase: ispG.

Name of this pathway: Terpenoid backbone biosynthesis - Singulisphaera photorubra
KEGG pathway sing00900
Class: Metabolism > Metabolism of terpenoids and polyketides
